A KEGG organism pathway
Organism: Micromonospora sp. HM134 (Prokaryotes > Bacteria > Actinomycetota > Micromonospora)
The steps and any description are KEGG's general ones. This genome's genes are matched to them by orthology.

Reactions:
* Palmitoyl-CoA => Hexadecanoic acid. Palmitoyl-CoA + H2O <=> CoA + Hexadecanoic acid (R01274, EC 3.1.2.20). Catalysed by acyl-CoA thioesterase II: FJK98_20890, FJK98_23405.
* Octadecanoyl-[acyl-carrier protein] => Oleoyl-[acyl-carrier protein]. Octadecanoyl-[acyl-carrier protein] + 2 Reduced ferredoxin + Oxygen + 2 H+ <=> Oleoyl-[acyl-carrier protein] + 2 Oxidized ferredoxin + 2 H2O (R03370, EC 1.14.19.2). Catalysed by acyl-[acyl-carrier protein] desaturase: FJK98_10760.
* Stearoyl-CoA => Oleoyl-CoA. Stearoyl-CoA + 2 Ferrocytochrome b5 + Oxygen + 2 H+ <=> Oleoyl-CoA + 2 Ferricytochrome b5 + 2 H2O (R02222, EC 1.14.19.1). Catalysed by stearoyl-CoA desaturase (Delta-9 desaturase): FJK98_04060.
* Links Stearoyl-CoA and Oleoyl-CoA. Stearoyl-CoA + NADPH + H+ + Oxygen <=> Oleoyl-CoA + NADP+ + 2 H2O (R12048, EC 1.14.19.-). Catalysed by NADPH-dependent stearoyl-CoA 9-desaturase: FJK98_20210; stearoyl-CoA 9-desaturase NADPH oxidoreductase: FJK98_20215.
* Palmitoyl-CoA => Palmitoleoyl-CoA. Palmitoyl-CoA + 2 Ferrocytochrome b5 + Oxygen + 2 H+ <=> Palmitoleoyl-CoA + 2 Ferricytochrome b5 + 2 H2O (R12173, EC 1.14.19.1). Catalysed by stearoyl-CoA desaturase (Delta-9 desaturase): FJK98_04060.

The pathway described above: Biosynthesis of unsaturated fatty acids - Micromonospora sp. HM134
KEGG pathway mich01040
Class: Metabolism > Lipid metabolism
